External stimuli response > salinity > SOS (Salt Overly Sensitive) signalling pathway
Eucalyptus grandis, MapMan bin assignment (PLAZA 5.0)

Identifier: 26.6.1
Parent bin: External stimuli response > salinity
Child terms with annotated genes: External stimuli response > salinity > SOS (Salt Overly Sensitive) signalling pathway > SOS3-SOS2 signalling (11); External stimuli response > salinity > SOS (Salt Overly Sensitive) signalling pathway > sodium:proton antiporter (SOS1) (2); External stimuli response > salinity > SOS (Salt Overly Sensitive) signalling pathway > pyridoxal kinase (SOS4/SNO1) (1); External stimuli response > salinity > SOS (Salt Overly Sensitive) signalling pathway > regulatory factor (SOS5) (1)

External stimuli response > salinity > SOS (Salt Overly Sensitive) signalling pathway > SOS3-SOS2 signalling (11):
LOC104438545, LOC104436794, LOC104441667, LOC120285856, LOC104449960, LOC104436294, LOC120285855, Eucgr.C03043, LOC104424509, LOC104448049, LOC104437728

External stimuli response > salinity > SOS (Salt Overly Sensitive) signalling pathway > sodium:proton antiporter (SOS1) (2):
- LOC104432996 (sodium/hydrogen exchanger 8)
- LOC104453621 (sodium/hydrogen exchanger 8)

External stimuli response > salinity > SOS (Salt Overly Sensitive) signalling pathway > pyridoxal kinase (SOS4/SNO1) (1):
- LOC104449691 (pyridoxal kinase)

External stimuli response > salinity > SOS (Salt Overly Sensitive) signalling pathway > regulatory factor (SOS5) (1):
- LOC104432738 (fasciclin-like arabinogalactan protein 4)
